# Cpox
Organism: Rattus norvegicus (translated from human by orthology)
Evidence: text mining, prediction, high-throughput screens or automatic expansion of pathway diagrams; not curated as such by hand
Identifier: Q3B7D0
Protein name: Oxygen-dependent coproporphyrinogen-III oxidase, mitochondrial

Text-mined or predicted regulation:
- Nrf1 induces transcription of Cpox [ExTRI; PMID 19144849, 19166514, 19615412, 23871830, 9092564]
- Nfe2l2 (Nuclear factor erythroid 2-related factor 2) induces transcription of Cpox [ExTRI; PMID 23871830, 9092564]
- Mef2a induces transcription of Cpox [ExTRI; PMID 9752724]
- Ppara (Peroxisome proliferator-activated receptor alpha) induces transcription of Cpox [GEREDB; PMID 19289130]
- Sp1 (Transcription factor Sp1) induces transcription of Cpox [ExTRI, TFactS, TRRD, DoRothEA confidence D; PMID 24219545]
- Sp3 induces transcription of Cpox [ExTRI; PMID 24219545]
- Sp4 induces transcription of Cpox [ExTRI; PMID 24032355]
- Transcription factors without a cited paper, each regulates transcription of Cpox: A0A8I5ZMQ8, Egr1, Tal1 [ENCODE-proximal, PAZAR, DoRothEA confidence D]; E2f4 [HOCOMOCO, PAZAR, DoRothEA confidence C]; Ets1, Fos, Foxp1, Gata3, Hnf4a, Mitf, Spi1, Tfap2c [PAZAR, DoRothEA confidence D]; Foxa1 [ENCODE-proximal, HOCOMOCO, JASPAR, PAZAR, DoRothEA confidence C]; Gata2 [JASPAR, PAZAR, DoRothEA confidence C]; Tcf7 [ReMap, DoRothEA confidence D]